Organism: Methylotuvimicrobium alcaliphilum 20Z, genome GCF_000968535.2 (Gammaproteobacteria); 6 of 7 orthologous groups of one pathway present.

- SsuD, Pyrimidine monooxygenase RutA (COG2141; EC 1.14.99.46): MEALZ_RS02680 (WP_046060955.1, 412 aa)
  (1) uracil + FMNH2 + NADH + O2 = (Z)-3-ureidoacrylate + FMN + NAD(+) + H2O + H(+). (2) thymine + FMNH2 + NADH + O2 = (Z)-2-methylureidoacrylate + FMN + NAD(+) + H2O + H(+)
- PncA, Ureidoacrylate amidohydrolase (COG1335; EC 3.5.1.110): MEALZ_RS01780 (WP_014146871.1, 199 aa)
  (1) (Z)-3-ureidoacrylate + H2O + H(+) = (Z)-3-aminoacrylate + NH4(+) + CO2. (2) (Z)-2-methylureidoacrylate + H2O + H(+) = (Z)-2-methylaminoacrylate + NH4(+) + CO2
- RidA, Enamine deaminase RidA (COG0251; EC 3.5.99.10): MEALZ_RS17415 (WP_014149965.1, 133 aa)
  (1) 2-iminobutanoate + H2O = 2-oxobutanoate + NH4(+). (2) 2-iminopropanoate + H2O = pyruvate + NH4(+)
- NfnB, Malonic semialdehyde reductase (COG0778; EC 1.1.1.298): MEALZ_RS04630 (WP_014147449.1, 220 aa), MEALZ_RS05330 (WP_014147586.1, 537 aa)
  3-hydroxypropanoate + NADP(+) = 3-oxopropanoate + NADPH + H(+)
- YdfG, 3-hydroxy acid dehydrogenase (COG4221; 1.1.1.298;EC 1.1.1.381): MEALZ_RS00720 (WP_014146657.1, 238 aa)
  3-hydroxypropanoate + NADP(+) = 3-oxopropanoate + NADPH + H(+); L-allo-threonine + NADP(+) = aminoacetone + CO2 + NADPH
- RutF, NADH-flavin reductase (COG1853; EC 1.5.1.42): MEALZ_RS13050 (WP_014149115.1, 160 aa), MEALZ_RS17540 (WP_014149992.1, 160 aa)
  FMNH2 + NAD(+) = FMN + NADH + 2 H(+)
Not found in this genome: UraA (COG2233)

Pathway or system: Pyrimidine degradation.
